A KEGG organism pathway
Organism: Bradyrhizobium xenonodulans (Prokaryotes > Bacteria > Alphaproteobacteria > Bradyrhizobium)
Derived from the reference map by orthology, which does not show that the pathway is active here.
Only part of this genome's gene assignments is listed here.

Reaction sequence 1
Step 1: Glycine + Lipoylprotein <=> [Protein]-S8-aminomethyldihydrolipoyllysine + CO2 (R03425, EC 1.4.4.2). Catalysed by glycine cleavage system P protein (glycine dehydrogenase): gcvP (I3J27_24810).
Step 2: [Protein]-S8-aminomethyldihydrolipoyllysine + Tetrahydrofolate <=> Dihydrolipoylprotein + 5,10-Methylenetetrahydrofolate + Ammonia (R04125, EC 2.1.2.10). Catalysed by glycine cleavage system T protein (aminomethyltransferase): gcvT (I3J27_24800).
Step 3: Dihydrolipoylprotein => Lipoylprotein. Dihydrolipoylprotein + NAD+ <=> Lipoylprotein + NADH + H+ (R03815, EC 1.8.1.4). Catalysed by dihydrolipoyl dehydrogenase: lpdA (I3J27_01975), lpdA (I3J27_14345), lpdA (I3J27_14640), lpdA (I3J27_20240).
Step 4: From the substrate of step 2: Glycine + Tetrahydrofolate => Ammonia + 5,10-Methylenetetrahydrofolate. Glycine + Tetrahydrofolate + NAD+ <=> 5,10-Methylenetetrahydrofolate + Ammonia + CO2 + NADH + H+ (R01221, EC 1.4.1.27). Catalysed by glycine cleavage system P protein (glycine dehydrogenase): gcvP; dihydrolipoyl dehydrogenase: lpdA; glycine cleavage system T protein (aminomethyltransferase): gcvT; glycine cleavage system H protein: gcvH (I3J27_24805).

Reaction sequence 2 (genes listed for only part of it)
Step 1: 3-Phospho-D-glycerate <=> 3-Phosphonooxypyruvate. 3-Phospho-D-glycerate + NAD+ <=> 3-Phosphonooxypyruvate + NADH + H+ (R01513, EC 1.1.1.95). Catalysed by D-3-phosphoglycerate dehydrogenase / 2-oxoglutarate reductase: I3J27_31255.
Step 2: 3-Phosphonooxypyruvate <=> O-Phospho-L-serine. Reaction R04173.
Step 3: O-Phospho-L-serine => L-Serine. O-Phospho-L-serine + H2O <=> L-Serine + Orthophosphate (R00582, EC 3.1.3.3). Catalysed by phosphoserine phosphatase: serB (I3J27_27995).

Further reactions
4-Phospho-L-aspartate => L-Aspartate 4-semialdehyde. L-Aspartate 4-semialdehyde + Orthophosphate + NADP+ <=> 4-Phospho-L-aspartate + NADPH + H+ (R02291, EC 1.2.1.11). Catalysed by aspartate-semialdehyde dehydrogenase: I3J27_19830.
O-Phospho-L-homoserine => L-Threonine. O-Phospho-L-homoserine + H2O <=> L-Threonine + Orthophosphate (R01466, EC 4.2.3.1). Catalysed by threonine synthase: thrC (I3J27_03770).
Glycine <=> L-Serine. 5,10-Methylenetetrahydrofolate + Glycine + H2O <=> Tetrahydrofolate + L-Serine (R00945, EC 2.1.2.1). Catalysed by glycine hydroxymethyltransferase: I3J27_21710.
L-Serine => Pyruvate. L-Serine <=> Pyruvate + Ammonia (R00220, EC 4.3.1.19). Catalysed by threonine dehydratase: I3J27_25480.
Aminoacetone => Methylglyoxal. Aminoacetone + H2O + Oxygen <=> Methylglyoxal + Ammonia + Hydrogen peroxide (R02529, EC 1.4.3.4). Catalysed by monoamine oxidase: I3J27_05280.
Glycine <=> Glyoxylate. Glycine + 2-Oxoglutarate <=> Glyoxylate + L-Glutamate (R00372, EC 2.6.1.44). Catalysed by alanine-glyoxylate transaminase / serine-glyoxylate transaminase / serine-pyruvate transaminase: I3J27_02345, I3J27_26200, I3J27_26210.
Glycine => 5-Aminolevulinate. Succinyl-CoA + Glycine <=> 5-Aminolevulinate + CoA + CO2 (R00830, EC 2.3.1.37). Catalysed by 5-aminolevulinate synthase: hemA (I3J27_03865).
L-Threonine => 2-Oxobutanoate. L-Threonine <=> 2-Oxobutanoate + Ammonia (R00996, EC 4.3.1.19). Catalysed by threonine dehydratase: I3J27_25480.
L-Serine <=> Hydroxypyruvate. L-Serine + Pyruvate <=> Hydroxypyruvate + L-Alanine (R00585, EC 2.6.1.51). Catalysed by alanine-glyoxylate transaminase / serine-glyoxylate transaminase / serine-pyruvate transaminase: I3J27_02345, I3J27_26200, I3J27_26210.
L-Serine <=> Glycine. L-Serine + Glyoxylate <=> Hydroxypyruvate + Glycine (R00588, EC 2.6.1.45). Catalysed by alanine-glyoxylate transaminase / serine-glyoxylate transaminase / serine-pyruvate transaminase: I3J27_02345, I3J27_26200, I3J27_26210.
L-Serine => L-Tryptophan. L-Serine + Indoleglycerol phosphate <=> L-Tryptophan + D-Glyceraldehyde 3-phosphate + H2O (R02722, EC 4.2.1.20). Catalysed by tryptophan synthase alpha chain: trpA (I3J27_00415); tryptophan synthase beta chain: trpB (I3J27_00425).
D-Glycerate <=> Hydroxypyruvate. D-Glycerate + NAD+ <=> Hydroxypyruvate + NADH + H+ (R01388, EC 1.1.1.81). Catalysed by glyoxylate/hydroxypyruvate reductase: I3J27_14465, I3J27_29070, I3J27_31810.
D-Glycerate <=> Hydroxypyruvate. D-Glycerate + NADP+ <=> Hydroxypyruvate + NADPH + H+ (R01392, EC 1.1.1.79, 1.1.1.81). Catalysed by glyoxylate/hydroxypyruvate reductase: I3J27_14465, I3J27_29070, I3J27_31810.
D-Glycerate => 2-Phospho-D-glycerate. D-Glycerate + ATP <=> 2-Phospho-D-glycerate + ADP (R08572, EC 2.7.1.165). Catalysed by glycerate 2-kinase: I3J27_35990.
2-Phospho-D-glycerate <=> 3-Phospho-D-glycerate (R01518, EC 5.4.2.11). Catalysed by 2,3-bisphosphoglycerate-dependent phosphoglycerate mutase: I3J27_00740.

The pathway described above: Glycine, serine and threonine metabolism - Bradyrhizobium xenonodulans
KEGG pathway bxn00260
Class: Metabolism > Amino acid metabolism

Modules complete in this genome
Glycine cleavage system (M00621)
